Taurine and hypotaurine metabolism - Rickettsia australis
KEGG pathway rau00430
Organism: Rickettsia australis (Prokaryotes > Bacteria > Alphaproteobacteria > Rickettsia)
The steps and any description are KEGG's general ones. This genome's genes are matched to them by orthology.
Class: Metabolism > Metabolism of other amino acids

[Phosphate acetyltransferase-acetate kinase pathway, acetyl-CoA => acetate (module M00579, complete in this genome)]
1) Acetyl-CoA <=> Acetyl phosphate. Acetyl-CoA + Orthophosphate <=> CoA + Acetyl phosphate (R00230, EC 2.3.1.8). Catalysed by phosphate acetyltransferase: MC5_00040.
2) Acetyl phosphate <=> Acetate. ATP + Acetate <=> ADP + Acetyl phosphate (R00315, EC 2.7.2.1). Catalysed by acetate kinase: MC5_00035.

[Further reactions]
* L-Glutamate => 2-Oxoglutarate. L-Glutamate + NAD+ + H2O <=> 2-Oxoglutarate + Ammonia + NADH + H+ (R00243, EC 1.4.1.2). Catalysed by glutamate dehydrogenase: MC5_02225.

[Modules complete in this genome]
* Phosphate acetyltransferase-acetate kinase pathway, acetyl-CoA => acetate (M00579)
